One subsystem of EMBL GEMs Thaumasiovibrio occultus C4II189, a genome-scale metabolic model of Thaumasiovibrio occultus C4II189: 13 reactions and 9 genes.
The model file names no subsystems; reactions are grouped by the subsystem or pathway that their identifiers have in BiGG, VMH, KEGG or MetaCyc, so a group may be only a fragment of its pathway.

reaction | equation | compartment | EC | gene rule | PMID
Dihydrofolate reductase | 7,8-Dihydrofolate + NADP+ <=> NADPH + Folate | cytosol | - | WP_086939656.1 | -
Glycolaldehyde dehydrogenase | Glycolaldehyde + H2O + NAD+ => Glycolate + 2 H+ + NADH | cytosol | 1.2.1.21 | - | -
2-amino-4-hydroxy-6-hydroxymethyldihydropteridine diphosphokinase | ATP + 2 Amino 4 hydroxy 6 hydroxymethyl 7 8 dihydropteridine => AMP + H+ + 2 Amino 4 hydroxy 6 hydroxymethyl 7 8 dihydropteridine diphosphate | cytosol | - | WP_086939744.1 | -
Dihydropteroate synthase | 4-Aminobenzoate + 2 Amino 4 hydroxy 6 hydroxymethyl 7 8 dihydropteridine diphosphate => Dihydropteroate + Diphosphate | cytosol | 2.5.1.15 | - | -
Methylenetetrahydrofolate dehydrogenase (NADP) | 5,10-Methylenetetrahydrofolate + NADP+ <=> 5,10-Methenyltetrahydrofolate + NADPH | cytosol | 1.5.1.5 | WP_086940715.1 or WP_086941029.1 | -
Methenyltetrahydrofolate cyclohydrolase | H2O + 5,10-Methenyltetrahydrofolate <=> 10-Formyltetrahydrofolate + H+ | cytosol | 3.5.4.9 | WP_086940715.1 or WP_086941029.1 | -
Formyltetrahydrofolate deformylase | 10-Formyltetrahydrofolate + H2O => Formate + H+ + 5,6,7,8-Tetrahydrofolate | cytosol | 3.5.1.10 | WP_086940433.1 | -
Formate-tetrahydrofolate ligase | ATP + Formate + 5,6,7,8-Tetrahydrofolate => 10-Formyltetrahydrofolate + ADP + Phosphate | cytosol | 6.3.4.3 | WP_086941029.1 | -
Tetrahydrofolate aminomethyltransferase | H2O + 5,10-Methenyltetrahydrofolate => 5-Formyltetrahydrofolate + H+ | cytosol | 2.1.2.10 | WP_086939024.1 | -
Aminomethyltransferase | 5-Formyltetrahydrofolate + H+ => H2O + 5,10-Methenyltetrahydrofolate | cytosol | 2.1.2.10 | WP_086940281.1 | -
Methylenetetrahydrofolate dehydrogenase  NAD | 5,10-Methylenetetrahydrofolate + NAD+ => 5,10-Methenyltetrahydrofolate + NADH | cytosol | 1.5.1.15 | WP_086939962.1 | -
5,10-methylenetetrahydrofolate reductase (NADH) | 2 H+ + 5,10-Methylenetetrahydrofolate + NADH => 5-Methyltetrahydrofolate + NAD+ | cytosol | 1.5.1.20 | WP_086937764.1 | -
5,10-methylenetetrahydrofolate reductase (NADH) | H+ + 5,10-Methylenetetrahydrofolate + NADH => 5-Methyltetrahydrofolate + NAD+ | cytosol | 1.5.1.20 | WP_086937764.1 | -

Genes: WP_086939656.1, WP_086940281.1, WP_086940433.1, WP_086941029.1, WP_086939744.1, WP_086940715.1, WP_086939962.1, WP_086937764.1, WP_086939024.1

Subsystem: Folate Metabolism